# Cell cycle organisation > DNA replication > preinitiation > MCM replicative DNA helicase complex > component MCM6

Organism: Triticum turgidum
Source: MapMan bin assignment (PLAZA 5.0)

Genes assigned to this bin (2):
- TRITD1Av1G064200
- TRITD1Bv1G068400

Identifier: 13.2.1.2.5
Parent bin: Cell cycle organisation > DNA replication > preinitiation > MCM replicative DNA helicase complex
